Phospholipid biosynthesis in Acidocella MX-AZ03

Genome GCF_027626035.1 (Alphaproteobacteria); 6 of 8 orthologous groups present.

- PlsC, 1-acyl-sn-glycerol-3-phosphate acyltransferase (COG0204; EC 2.3.1.51): GT370_RS09605 (WP_205619707.1, 209 aa), GT370_RS13275 (WP_270183204.1, 383 aa)
- CdsA, CDP-diglyceride synthetase (COG0575; EC 2.7.7.41): GT370_RS06600 (WP_008492580.1, 250 aa)
- Cls, Phosphatidylserine/phosphatidylglycerophosphate/cardiolipin synthase (COG1502; EC 2.7.8.8): GT370_RS05370 (WP_270184009.1, 513 aa)
- Psd, Phosphatidylserine decarboxylase (COG0688; EC 4.1.1.65): GT370_RS08085 (WP_008492299.1, 229 aa)
- PgsA, Phosphatidylglycerophosphate synthase (COG0558; EC 2.7.8.5): GT370_RS17345 (WP_008495124.1, 192 aa)
- PgpA, Phosphatidylglycerophosphatase A (COG1267; EC 3.1.3.27): GT370_RS01545 (WP_051060227.1, 153 aa)
Not found in this genome: PlsB (COG2937), PgpB (COG0671)
